Gluconeogenesis in Microvirgula aerodenitrificans

Class: Carbohydrate biosynthesis. Proteins placed by automatic annotation (unreviewed entries).

Member: pyruvate, water dikinase (EC 2.7.9.2). Genes: DAI18_03575 (A0A2S0P7B4)
  pyruvate + ATP + H2O = phosphoenolpyruvate + AMP + phosphate + 2 H(+) [RHEA:11364]
Member: glucose-6-phosphate isomerase (EC 5.3.1.9). Genes: pgi (DAI18_13105, A0A2S0PBZ2)
  alpha-D-glucose 6-phosphate = beta-D-fructose 6-phosphate [RHEA:11816]
Member: triose-phosphate isomerase (EC 5.3.1.1). Genes: tpiA (DAI18_03975, A0A2S0P7H1)
  D-glyceraldehyde 3-phosphate = dihydroxyacetone phosphate [RHEA:18585]
